A KEGG organism pathway
Organism: Palleronia sp. LCG004 (Prokaryotes > Bacteria > Alphaproteobacteria > Palleronia)
Genes are placed on KEGG's reference pathway by orthology. The organism may not use every step.

Reaction sequence 1
1. Phosphoenolpyruvate + D-Erythrose 4-phosphate => 2-Dehydro-3-deoxy-D-arabino-heptonate 7-phosphate. Phosphoenolpyruvate + D-Erythrose 4-phosphate + H2O <=> 2-Dehydro-3-deoxy-D-arabino-heptonate 7-phosphate + Orthophosphate (R01826, EC 2.5.1.54). Catalysed by 3-deoxy-7-phosphoheptulonate synthase: RVY76_05370.
2. 2-Dehydro-3-deoxy-D-arabino-heptonate 7-phosphate => 3-Dehydroquinate. 2-Dehydro-3-deoxy-D-arabino-heptonate 7-phosphate <=> 3-Dehydroquinate + Orthophosphate (R03083, EC 4.2.3.4). Catalysed by 3-dehydroquinate synthase: aroB (RVY76_04235).
3. 3-Dehydroquinate <=> 3-Dehydroshikimate. 3-Dehydroquinate <=> 3-Dehydroshikimate + H2O (R03084, EC 4.2.1.10). Catalysed by 3-dehydroquinate dehydratase II: aroQ (RVY76_12770).
4. 3-Dehydroshikimate <=> Shikimate. Shikimate + NADP+ <=> 3-Dehydroshikimate + NADPH + H+ (R02413, EC 1.1.1.25). Catalysed by shikimate dehydrogenase: RVY76_12990.
5. Shikimate => Shikimate 3-phosphate. ATP + Shikimate <=> ADP + Shikimate 3-phosphate (R02412, EC 2.7.1.71). Catalysed by shikimate kinase: RVY76_04230.
6. Shikimate 3-phosphate <=> 5-O-(1-Carboxyvinyl)-3-phosphoshikimate. Phosphoenolpyruvate + Shikimate 3-phosphate <=> Orthophosphate + 5-O-(1-Carboxyvinyl)-3-phosphoshikimate (R03460, EC 2.5.1.19). Catalysed by 3-phosphoshikimate 1-carboxyvinyltransferase: aroA (RVY76_06305).
7. 5-O-(1-Carboxyvinyl)-3-phosphoshikimate => Chorismate. 5-O-(1-Carboxyvinyl)-3-phosphoshikimate <=> Chorismate + Orthophosphate (R01714, EC 4.2.3.5). Catalysed by chorismate synthase: aroC (RVY76_14080).

Reaction sequence 2
1. Chorismate => Anthranilate. Chorismate + Ammonia <=> Anthranilate + Pyruvate + H2O (R00985, EC 4.1.3.27). Catalysed by anthranilate synthase component I: trpE (RVY76_03060); anthranilate synthase component II: RVY76_07290. Alternatively: Chorismate + L-Glutamine <=> Anthranilate + Pyruvate + L-Glutamate (R00986, EC 4.1.3.27). Catalysed by anthranilate synthase component I: trpE; anthranilate synthase component II: RVY76_07290.
2. Anthranilate <=> N-(5-Phospho-D-ribosyl)anthranilate. N-(5-Phospho-D-ribosyl)anthranilate + Diphosphate <=> Anthranilate + 5-Phospho-alpha-D-ribose 1-diphosphate (R01073, EC 2.4.2.18). Catalysed by anthranilate phosphoribosyltransferase: trpD (RVY76_07295).
3. N-(5-Phospho-D-ribosyl)anthranilate <=> 1-(2-Carboxyphenylamino)-1-deoxy-D-ribulose 5-phosphate (R03509, EC 5.3.1.24). Catalysed by phosphoribosylanthranilate isomerase: RVY76_06275.
4. 1-(2-Carboxyphenylamino)-1-deoxy-D-ribulose 5-phosphate <=> Indoleglycerol phosphate. 1-(2-Carboxyphenylamino)-1-deoxy-D-ribulose 5-phosphate <=> Indoleglycerol phosphate + CO2 + H2O (R03508, EC 4.1.1.48). Catalysed by indole-3-glycerol phosphate synthase: trpC (RVY76_08125).
5. Indoleglycerol phosphate <=> L-Tryptophan. L-Serine + Indoleglycerol phosphate <=> L-Tryptophan + D-Glyceraldehyde 3-phosphate + H2O (R02722, EC 4.2.1.20). Catalysed by tryptophan synthase alpha chain: trpA (RVY76_06220); tryptophan synthase beta chain: trpB (RVY76_06270).

Reaction sequence 3
1. Chorismate <=> Prephenate (R01715, EC 5.4.99.5). Catalysed by chorismate mutase: RVY76_08310.
2. Prephenate => Phenylpyruvate. Prephenate <=> Phenylpyruvate + H2O + CO2 (R01373, EC 4.2.1.51). Catalysed by prephenate dehydratase: RVY76_01130.
3. Phenylpyruvate <=> L-Phenylalanine. L-Phenylalanine + 2-Oxoglutarate <=> Phenylpyruvate + L-Glutamate (R00694, EC 2.6.1.1, 2.6.1.57, 2.6.1.9). Catalysed by aspartate aminotransferase: RVY76_06145; histidinol-phosphate aminotransferase: hisC (RVY76_01350), RVY76_08755; aromatic-amino-acid transaminase: RVY76_13450.

Reaction sequence 4
1. Chorismate <=> Prephenate. Reaction R01715 (RVY76_08310), as in step 1 of reaction sequence 3.
2. Prephenate => L-Arogenate. Oxaloacetate + L-Arogenate <=> L-Aspartate + Prephenate (R01731, EC 2.6.1.57). Catalysed by aromatic-amino-acid transaminase: RVY76_13450.
3. L-Arogenate => L-Tyrosine. L-Arogenate + NAD+ <=> L-Tyrosine + CO2 + NADH + H+ (R00732, EC 1.3.1.43). Catalysed by cyclohexadieny/prephenate dehydrogenase: RVY76_01355.

Reaction sequence 5
1. Chorismate <=> Prephenate. Reaction R01715 (RVY76_08310), as in step 1 of reaction sequence 3.
2. Prephenate <=> 3-(4-Hydroxyphenyl)pyruvate. Prephenate + NAD+ <=> 3-(4-Hydroxyphenyl)pyruvate + CO2 + NADH + H+ (R01728, EC 1.3.1.12). Catalysed by cyclohexadieny/prephenate dehydrogenase: RVY76_01355.
3. 3-(4-Hydroxyphenyl)pyruvate <=> L-Tyrosine. L-Tyrosine + 2-Oxoglutarate <=> 3-(4-Hydroxyphenyl)pyruvate + L-Glutamate (R00734, EC 2.6.1.1, 2.6.1.57, 2.6.1.9). Catalysed by aspartate aminotransferase: RVY76_06145; histidinol-phosphate aminotransferase: hisC, RVY76_08755; aromatic-amino-acid transaminase: RVY76_13450.

Further reactions
- L-Arogenate => L-Phenylalanine. L-Arogenate <=> L-Phenylalanine + H2O + CO2 (R00691, EC 4.2.1.51). Catalysed by prephenate dehydratase: RVY76_01130.
- Shikimate <=> 3-Dehydroshikimate. Shikimate + NAD+ <=> 3-Dehydroshikimate + NADH + H+ (R06847, EC 1.1.1.24). Catalysed by quinate/shikimate dehydrogenase (NAD+): RVY76_00470.
- Indoleglycerol phosphate <=> Indole. Indoleglycerol phosphate <=> Indole + D-Glyceraldehyde 3-phosphate (R02340, EC 4.2.1.20). Catalysed by tryptophan synthase alpha chain: trpA; tryptophan synthase beta chain: trpB.
- Indole => L-Tryptophan. L-Serine + Indole <=> L-Tryptophan + H2O (R00674, EC 4.2.1.20). Catalysed by tryptophan synthase alpha chain: trpA; tryptophan synthase beta chain: trpB.
- Quinate <=> 3-Dehydroquinate. Quinate + NAD+ <=> 3-Dehydroquinate + NADH + H+ (R01872, EC 1.1.1.24). Catalysed by quinate/shikimate dehydrogenase (NAD+): RVY76_00470.

This pathway is Phenylalanine, tyrosine and tryptophan biosynthesis - Palleronia sp. LCG004.
KEGG pathway plcg00400
Class: Metabolism > Amino acid metabolism

Modules complete in this genome
- Shikimate pathway, phosphoenolpyruvate + erythrose-4P => chorismate (M00022)
- Tryptophan biosynthesis, chorismate => tryptophan (M00023)
- Phenylalanine biosynthesis, chorismate => phenylpyruvate => phenylalanine (M00024)
- Tyrosine biosynthesis, chorismate => arogenate => tyrosine (M00040)
